Fatty acid biosynthesis in Fonticella tunisiensis

Class: Lipid metabolism. Proteins placed by automatic annotation (unreviewed entries).

Member: beta-ketoacyl-[acyl-carrier-protein] synthase III (EC 2.3.1.180); branched-chain beta-ketoacyl-[acyl-carrier-protein] synthase (EC 2.3.1.300). Genes: fabH (EDD71_10697, A0A4R7KTX6)
  malonyl-[ACP] + acetyl-CoA + H(+) = 3-oxobutanoyl-[ACP] + CO2 + CoA [RHEA:12080]
  2-methylpropanoyl-CoA + malonyl-[ACP] + H(+) = 4-methyl-3-oxopentanoyl-[ACP] + CO2 + CoA [RHEA:42268]
  3-methylbutanoyl-CoA + malonyl-[ACP] + H(+) = 5-methyl-3-oxohexanoyl-[ACP] + CO2 + CoA [RHEA:42272]
  (2S)-2-methylbutanoyl-CoA + malonyl-[ACP] + H(+) = (4S)-4-methyl-3-oxohexanoyl-[ACP] + CO2 + CoA [RHEA:42276]
Member: 3-oxoacyl-[acyl-carrier-protein] reductase (EC 1.1.1.100). Genes: EDD71_10694 (A0A4R7KQW1)
  a (3R)-hydroxyacyl-[ACP] + NADP(+) = a 3-oxoacyl-[ACP] + NADPH + H(+) [RHEA:17397]
Member: beta-ketoacyl-[acyl-carrier-protein] synthase I (EC 2.3.1.41); beta-ketoacyl-[acyl-carrier-protein] synthase II (EC 2.3.1.179). Genes: EDD71_10692 (A0A4V3ETG6)
  a fatty acyl-[ACP] + malonyl-[ACP] + H(+) = a 3-oxoacyl-[ACP] + holo-[ACP] + CO2 [RHEA:22836]
  (9Z)-hexadecenoyl-[ACP] + malonyl-[ACP] + H(+) = 3-oxo-(11Z)-octadecenoyl-[ACP] + holo-[ACP] + CO2 [RHEA:55040]
Other members. Genes: EDD71_12024 (A0A4R7KDW8), acpP (EDD71_10693, A0A4R7KUE9)
